Protein modification > phosphorylation > STE protein kinase superfamily > protein kinase (MAP3K-MEKK)
Schrenkiella parvula, MapMan bin assignment (PLAZA 5.0)

Identifier: 18.4.2.2
Parent bin: Protein modification > phosphorylation > STE protein kinase superfamily

Genes assigned to this bin (18):
- Sp1g03970
- Sp1g05920
- Sp1g07610
- Sp2g00950
- Sp2g29600
- Sp2g29810
- Sp3g04970
- Sp3g06890
- Sp3g11740
- Sp3g27060
- Sp4g12600
- Sp4g14860
- Sp5g11870
- Sp6g09370
- Sp6g17020
- Sp7g24840
- Sp7g34810
- SpUn0004_0010
